Pyruvate metabolism in Oceanisphaera psychrotolerans LAM WHM ZC
Subsystem of EMBL GEMs Oceanisphaera psychrotolerans LAM WHM ZC, a genome-scale metabolic model of Oceanisphaera psychrotolerans LAM WHM ZC. It holds 9 reactions and 11 genes.
The model file names no subsystems; reactions are grouped by the subsystem or pathway that their identifiers have in BiGG, VMH, KEGG or MetaCyc, so a group may be only a fragment of its pathway.

1. Acetate kinase (ACKr), EC 2.7.2.15
   Acetate + ATP <-> Acetyl phosphate + ADP  (cytosol)
   Genes: WP_071472404.1

2. Phosphotransacetylase (PTAr), EC 2.3.1.8
   Acetyl-CoA + Phosphate <-> Acetyl phosphate + CoA  (cytosol)
   Genes: WP_071472403.1

3. Acetyl-CoA synthetase (ACS), EC 6.2.1.1
   Acetate + ATP + CoA -> Acetyl-CoA + AMP + Diphosphate  (cytosol)
   Genes: WP_071471497.1 or WP_071472047.1 or WP_071472797.1 or WP_071473975.1

4. Aldose reductase (acetol) (ALR3)
   Acetol + H+ + NADPH -> (S)-Propane-1,2-diol + NADP+  (cytosol)

5. D-Lactaldehyde NAD+ oxidoreductase (glutathione-formylating) (LALDO)
   Reduced glutathione + D-Lactaldehyde + NAD+ <-> H+ + (R)-S-Lactoylglutathione + NADH  (cytosol)
   Genes: WP_071472036.1

6. D-lactate dehydrogenase (LDH_D), EC 1.1.1.28
   D-Lactate + NAD+ <-> H+ + NADH + Pyruvate  (cytosol)
   Genes: WP_071472363.1

7. Oxaloacetate decarboxylase (OAADC), EC 4.1.1.3
   H+ + Oxaloacetate -> CO2 + Pyruvate  (cytosol)
   Genes: WP_071473458.1

8. Alcohol dehydrogenase  reverse rxn  acetaldehyde   ethanol (ALCD2ir), EC 1.1.1.71
   Acetaldehyde + H+ + NADH -> Ethanol + NAD+  (cytosol)
   Genes: WP_083399117.1

9. Alcohol dehydrogenase (ethanol) (ALCD2x), EC 1.1.1.71
   Ethanol + NAD+ <-> Acetaldehyde + H+ + NADH  (cytosol)
   Genes: WP_071471275.1 or WP_071472036.1 or WP_083399117.1